Organism: Deinococcus terrestris. Proteins placed by automatic annotation (unreviewed entries).

Sub-pathway: 2-amino-4-hydroxy-6-hydroxymethyl-7,8-dihydropteridine diphosphate from 7,8-dihydroneopterin triphosphate
Step 3 of 4: dihydroneopterin aldolase (EC 4.1.2.25). Genes: folB (F8S09_08380, A0A7X1NVQ3)
  7,8-dihydroneopterin = 6-hydroxymethyl-7,8-dihydropterin + glycolaldehyde [RHEA:10540]

Sub-pathway: 7,8-dihydrofolate from 2-amino-4-hydroxy-6-hydroxymethyl-7,8-dihydropteridine diphosphate and 4-aminobenzoate
Step 1 of 2: dihydropteroate synthase (EC 2.5.1.15). Genes: folP (F8S09_08375, A0A7X1NWK4)
  (7,8-dihydropterin-6-yl)methyl diphosphate + 4-aminobenzoate = 7,8-dihydropteroate + diphosphate [RHEA:19949]

Not placed at a step:
Other members. Genes: folK (F8S09_08385, A0A7X1NVS9)

Pathway: tetrahydrofolate biosynthesis (cofactor biosynthesis) in Deinococcus terrestris.
